Fatty acid biosynthesis - Talaromyces rugulosus
KEGG pathway trg00061
Organism: Talaromyces rugulosus (Eukaryotes > Fungi > Ascomycetes > Eurotiomycetes)
Projected from a reference pathway through KEGG orthologs, so not all of it need apply to this organism.
Class: Metabolism > Lipid metabolism

## Fatty acid biosynthesis, elongation (module M00083, complete in this genome)
(1) Acetyl-[acyl-carrier protein] + Malonyl-[acyl-carrier protein] => Acetoacetyl-[acp]. Acetyl-[acyl-carrier protein] + Malonyl-[acyl-carrier protein] <=> Acetoacetyl-[acp] + CO2 + Acyl-carrier protein (R04355, EC 2.3.1.179, 2.3.1.86). Catalysed by fatty acid synthase subunit alpha, fungi type: TRUGW13939_10099, TRUGW13939_07284; 3-oxoacyl-[acyl-carrier-protein] synthase II: TRUGW13939_06296.
(2) Acetoacetyl-[acp] <=> (3R)-3-Hydroxybutanoyl-[acyl-carrier protein]. (3R)-3-Hydroxybutanoyl-[acyl-carrier protein] + NADP+ <=> Acetoacetyl-[acp] + NADPH + H+ (R04533, EC 1.1.1.100, 2.3.1.86). Catalysed by 3-oxoacyl-[acyl-carrier protein] reductase: TRUGW13939_08435, TRUGW13939_01656, TRUGW13939_11664, TRUGW13939_04359, TRUGW13939_04444; fatty acid synthase subunit alpha, fungi type: TRUGW13939_10099, TRUGW13939_07284.
(3) (3R)-3-Hydroxybutanoyl-[acyl-carrier protein] <=> But-2-enoyl-[acyl-carrier protein]. (3R)-3-Hydroxybutanoyl-[acyl-carrier protein] <=> But-2-enoyl-[acyl-carrier protein] + H2O (R04428, EC 2.3.1.86). Catalysed by fatty acid synthase subunit beta, fungi type: TRUGW13939_10098, TRUGW13939_07283.
(4) But-2-enoyl-[acyl-carrier protein] <=> Butyryl-[acp]. Butyryl-[acp] + NADP+ <=> But-2-enoyl-[acyl-carrier protein] + NADPH + H+ (R04430, EC 2.3.1.86, 1.3.1.-). Catalysed by fatty acid synthase subunit beta, fungi type: TRUGW13939_10098, TRUGW13939_07283; mitochondrial enoyl-[acyl-carrier protein] reductase / trans-2-enoyl-CoA reductase: TRUGW13939_07295.
(5) Butyryl-[acp] + Malonyl-[acyl-carrier protein] => 3-Oxohexanoyl-[acp]. Butyryl-[acp] + Malonyl-[acyl-carrier protein] <=> 3-Oxohexanoyl-[acp] + CO2 + Acyl-carrier protein (R04952, EC 2.3.1.179, 2.3.1.86). Catalysed by fatty acid synthase subunit alpha, fungi type: TRUGW13939_10099, TRUGW13939_07284; 3-oxoacyl-[acyl-carrier-protein] synthase II: TRUGW13939_06296.
(6) 3-Oxohexanoyl-[acp] <=> (3R)-3-Hydroxyhexanoyl-[acyl-carrier protein]. (3R)-3-Hydroxyhexanoyl-[acyl-carrier protein] + NADP+ <=> 3-Oxohexanoyl-[acp] + NADPH + H+ (R04953, EC 1.1.1.100, 2.3.1.86). Catalysed by 3-oxoacyl-[acyl-carrier protein] reductase: TRUGW13939_08435, TRUGW13939_01656, TRUGW13939_11664, TRUGW13939_04359, TRUGW13939_04444; fatty acid synthase subunit alpha, fungi type: TRUGW13939_10099, TRUGW13939_07284.
(7) (3R)-3-Hydroxyhexanoyl-[acyl-carrier protein] <=> trans-Hex-2-enoyl-[acp]. (3R)-3-Hydroxyhexanoyl-[acyl-carrier protein] <=> trans-Hex-2-enoyl-[acp] + H2O (R04954, EC 2.3.1.86). Catalysed by fatty acid synthase subunit beta, fungi type: TRUGW13939_10098, TRUGW13939_07283.
(8) trans-Hex-2-enoyl-[acp] <=> Hexanoyl-[acp]. Hexanoyl-[acp] + NADP+ <=> trans-Hex-2-enoyl-[acp] + NADPH + H+ (R04956, EC 2.3.1.86, 1.3.1.-). Catalysed by fatty acid synthase subunit beta, fungi type: TRUGW13939_10098, TRUGW13939_07283; mitochondrial enoyl-[acyl-carrier protein] reductase / trans-2-enoyl-CoA reductase: TRUGW13939_07295.
(9) Hexanoyl-[acp] + Malonyl-[acyl-carrier protein] => 3-Oxooctanoyl-[acp]. Hexanoyl-[acp] + Malonyl-[acyl-carrier protein] <=> 3-Oxooctanoyl-[acp] + CO2 + Acyl-carrier protein (R04957, EC 2.3.1.179, 2.3.1.86). Catalysed by fatty acid synthase subunit alpha, fungi type: TRUGW13939_10099, TRUGW13939_07284; 3-oxoacyl-[acyl-carrier-protein] synthase II: TRUGW13939_06296.
(10) 3-Oxooctanoyl-[acp] <=> (3R)-3-Hydroxyoctanoyl-[acyl-carrier protein]. (3R)-3-Hydroxyoctanoyl-[acyl-carrier protein] + NADP+ <=> 3-Oxooctanoyl-[acp] + NADPH + H+ (R04536, EC 1.1.1.100, 2.3.1.86). Catalysed by 3-oxoacyl-[acyl-carrier protein] reductase: TRUGW13939_08435, TRUGW13939_01656, TRUGW13939_11664, TRUGW13939_04359, TRUGW13939_04444; fatty acid synthase subunit alpha, fungi type: TRUGW13939_10099, TRUGW13939_07284.
(11) (3R)-3-Hydroxyoctanoyl-[acyl-carrier protein] <=> trans-Oct-2-enoyl-[acp]. (3R)-3-Hydroxyoctanoyl-[acyl-carrier protein] <=> trans-Oct-2-enoyl-[acp] + H2O (R04537, EC 2.3.1.86). Catalysed by fatty acid synthase subunit beta, fungi type: TRUGW13939_10098, TRUGW13939_07283.
(12) trans-Oct-2-enoyl-[acp] <=> Octanoyl-[acp]. Octanoyl-[acp] + NADP+ <=> trans-Oct-2-enoyl-[acp] + NADPH + H+ (R04959, EC 2.3.1.86, 1.3.1.-). Catalysed by fatty acid synthase subunit beta, fungi type: TRUGW13939_10098, TRUGW13939_07283; mitochondrial enoyl-[acyl-carrier protein] reductase / trans-2-enoyl-CoA reductase: TRUGW13939_07295.
(13) Octanoyl-[acp] + Malonyl-[acyl-carrier protein] => 3-Oxodecanoyl-[acp]. Octanoyl-[acp] + Malonyl-[acyl-carrier protein] <=> 3-Oxodecanoyl-[acp] + CO2 + Acyl-carrier protein (R04960, EC 2.3.1.179, 2.3.1.86). Catalysed by fatty acid synthase subunit alpha, fungi type: TRUGW13939_10099, TRUGW13939_07284; 3-oxoacyl-[acyl-carrier-protein] synthase II: TRUGW13939_06296.
(14) 3-Oxodecanoyl-[acp] <=> (3R)-3-Hydroxydecanoyl-[acyl-carrier protein]. (3R)-3-Hydroxydecanoyl-[acyl-carrier protein] + NADP+ <=> 3-Oxodecanoyl-[acp] + NADPH (R04534, EC 1.1.1.100, 2.3.1.86). Catalysed by 3-oxoacyl-[acyl-carrier protein] reductase: TRUGW13939_08435, TRUGW13939_01656, TRUGW13939_11664, TRUGW13939_04359, TRUGW13939_04444; fatty acid synthase subunit alpha, fungi type: TRUGW13939_10099, TRUGW13939_07284.
(15) (3R)-3-Hydroxydecanoyl-[acyl-carrier protein] <=> trans-Dec-2-enoyl-[acp]. (3R)-3-Hydroxydecanoyl-[acyl-carrier protein] <=> trans-Dec-2-enoyl-[acp] + H2O (R04535, EC 2.3.1.86). Catalysed by fatty acid synthase subunit beta, fungi type: TRUGW13939_10098, TRUGW13939_07283.
(16) trans-Dec-2-enoyl-[acp] <=> Decanoyl-[acp]. Decanoyl-[acp] + NADP+ <=> trans-Dec-2-enoyl-[acp] + NADPH + H+ (R04962, EC 2.3.1.86, 1.3.1.-). Catalysed by fatty acid synthase subunit beta, fungi type: TRUGW13939_10098, TRUGW13939_07283; mitochondrial enoyl-[acyl-carrier protein] reductase / trans-2-enoyl-CoA reductase: TRUGW13939_07295.
(17) Decanoyl-[acp] + Malonyl-[acyl-carrier protein] => 3-Oxododecanoyl-[acp]. Decanoyl-[acp] + Malonyl-[acyl-carrier protein] <=> 3-Oxododecanoyl-[acp] + CO2 + Acyl-carrier protein (R04963, EC 2.3.1.179, 2.3.1.86). Catalysed by fatty acid synthase subunit alpha, fungi type: TRUGW13939_10099, TRUGW13939_07284; 3-oxoacyl-[acyl-carrier-protein] synthase II: TRUGW13939_06296.
(18) 3-Oxododecanoyl-[acp] <=> (3R)-3-Hydroxydodecanoyl-[acyl-carrier protein]. (3R)-3-Hydroxydodecanoyl-[acyl-carrier protein] + NADP+ <=> 3-Oxododecanoyl-[acp] + NADPH + H+ (R04964, EC 1.1.1.100, 2.3.1.86). Catalysed by 3-oxoacyl-[acyl-carrier protein] reductase: TRUGW13939_08435, TRUGW13939_01656, TRUGW13939_11664, TRUGW13939_04359, TRUGW13939_04444; fatty acid synthase subunit alpha, fungi type: TRUGW13939_10099, TRUGW13939_07284.
(19) (3R)-3-Hydroxydodecanoyl-[acyl-carrier protein] <=> trans-Dodec-2-enoyl-[acp]. (3R)-3-Hydroxydodecanoyl-[acyl-carrier protein] <=> trans-Dodec-2-enoyl-[acp] + H2O (R04965, EC 2.3.1.86). Catalysed by fatty acid synthase subunit beta, fungi type: TRUGW13939_10098, TRUGW13939_07283.
(20) trans-Dodec-2-enoyl-[acp] <=> Dodecanoyl-[acyl-carrier protein]. Dodecanoyl-[acyl-carrier protein] + NADP+ <=> trans-Dodec-2-enoyl-[acp] + NADPH + H+ (R04725, EC 2.3.1.86, 1.3.1.-). Catalysed by fatty acid synthase subunit beta, fungi type: TRUGW13939_10098, TRUGW13939_07283; mitochondrial enoyl-[acyl-carrier protein] reductase / trans-2-enoyl-CoA reductase: TRUGW13939_07295.
(21) Dodecanoyl-[acyl-carrier protein] + Malonyl-[acyl-carrier protein] => 3-Oxotetradecanoyl-[acp]. Dodecanoyl-[acyl-carrier protein] + Malonyl-[acyl-carrier protein] <=> 3-Oxotetradecanoyl-[acp] + CO2 + Acyl-carrier protein (R04726, EC 2.3.1.179, 2.3.1.86). Catalysed by fatty acid synthase subunit alpha, fungi type: TRUGW13939_10099, TRUGW13939_07284; 3-oxoacyl-[acyl-carrier-protein] synthase II: TRUGW13939_06296.
(22) 3-Oxotetradecanoyl-[acp] <=> (3R)-3-Hydroxytetradecanoyl-[acyl-carrier protein]. (3R)-3-Hydroxytetradecanoyl-[acyl-carrier protein] + NADP+ <=> 3-Oxotetradecanoyl-[acp] + NADPH + H+ (R04566, EC 1.1.1.100, 2.3.1.86). Catalysed by 3-oxoacyl-[acyl-carrier protein] reductase: TRUGW13939_08435, TRUGW13939_01656, TRUGW13939_11664, TRUGW13939_04359, TRUGW13939_04444; fatty acid synthase subunit alpha, fungi type: TRUGW13939_10099, TRUGW13939_07284.
(23) (3R)-3-Hydroxytetradecanoyl-[acyl-carrier protein] <=> trans-Tetradec-2-enoyl-[acp]. (3R)-3-Hydroxytetradecanoyl-[acyl-carrier protein] <=> trans-Tetradec-2-enoyl-[acp] + H2O (R04568, EC 2.3.1.86). Catalysed by fatty acid synthase subunit beta, fungi type: TRUGW13939_10098, TRUGW13939_07283.
(24) trans-Tetradec-2-enoyl-[acp] <=> Tetradecanoyl-[acp]. Tetradecanoyl-[acp] + NADP+ <=> trans-Tetradec-2-enoyl-[acp] + NADPH + H+ (R04967, EC 2.3.1.86, 1.3.1.-). Catalysed by fatty acid synthase subunit beta, fungi type: TRUGW13939_10098, TRUGW13939_07283; mitochondrial enoyl-[acyl-carrier protein] reductase / trans-2-enoyl-CoA reductase: TRUGW13939_07295.
(25) Tetradecanoyl-[acp] + Malonyl-[acyl-carrier protein] => 3-Oxohexadecanoyl-[acp]. Tetradecanoyl-[acp] + Malonyl-[acyl-carrier protein] <=> 3-Oxohexadecanoyl-[acp] + CO2 + Acyl-carrier protein (R04968, EC 2.3.1.179, 2.3.1.86). Catalysed by fatty acid synthase subunit alpha, fungi type: TRUGW13939_10099, TRUGW13939_07284; 3-oxoacyl-[acyl-carrier-protein] synthase II: TRUGW13939_06296.
(26) 3-Oxohexadecanoyl-[acp] <=> (3R)-3-Hydroxypalmitoyl-[acyl-carrier protein]. (3R)-3-Hydroxypalmitoyl-[acyl-carrier protein] + NADP+ <=> 3-Oxohexadecanoyl-[acp] + NADPH + H+ (R04543, EC 1.1.1.100, 2.3.1.86). Catalysed by 3-oxoacyl-[acyl-carrier protein] reductase: TRUGW13939_08435, TRUGW13939_01656, TRUGW13939_11664, TRUGW13939_04359, TRUGW13939_04444; fatty acid synthase subunit alpha, fungi type: TRUGW13939_10099, TRUGW13939_07284.
(27) (3R)-3-Hydroxypalmitoyl-[acyl-carrier protein] <=> trans-Hexadec-2-enoyl-[acp]. (3R)-3-Hydroxypalmitoyl-[acyl-carrier protein] <=> trans-Hexadec-2-enoyl-[acp] + H2O (R04544, EC 2.3.1.86). Catalysed by fatty acid synthase subunit beta, fungi type: TRUGW13939_10098, TRUGW13939_07283.
(28) trans-Hexadec-2-enoyl-[acp] <=> Hexadecanoyl-[acp]. Hexadecanoyl-[acp] + NADP+ <=> trans-Hexadec-2-enoyl-[acp] + NADPH + H+ (R04970, EC 2.3.1.86, 1.3.1.-). Catalysed by fatty acid synthase subunit beta, fungi type: TRUGW13939_10098, TRUGW13939_07283; mitochondrial enoyl-[acyl-carrier protein] reductase / trans-2-enoyl-CoA reductase: TRUGW13939_07295.

## Fatty acid biosynthesis, initiation (module M00082, complete in this genome)
(1) Acetyl-CoA <=> Malonyl-CoA. ATP + Acetyl-CoA + HCO3- <=> ADP + Orthophosphate + Malonyl-CoA (R00742, EC 6.4.1.2). Catalysed by acetyl-CoA carboxylase / biotin carboxylase 1: TRUGW13939_06246.
(2) Malonyl-CoA => Malonyl-[acyl-carrier protein]. Malonyl-CoA + Acyl-carrier protein <=> CoA + Malonyl-[acyl-carrier protein] (R01626, EC 2.3.1.39, 2.3.1.86). Catalysed by [acyl-carrier-protein] S-malonyltransferase: TRUGW13939_03529; fatty acid synthase subunit beta, fungi type: TRUGW13939_10098, TRUGW13939_07283.
(3) From the substrate of step 1: Acetyl-CoA => Acetyl-[acyl-carrier protein]. Acetyl-CoA + Acyl-carrier protein <=> CoA + Acetyl-[acyl-carrier protein] (R01624, EC 2.3.1.86). Catalysed by fatty acid synthase subunit beta, fungi type: TRUGW13939_10098, TRUGW13939_07283.
(4) Acetyl-[acyl-carrier protein] + Malonyl-[acyl-carrier protein] => Acetoacetyl-[acp]. Reaction R04355 (TRUGW13939_10099, TRUGW13939_07284, TRUGW13939_06296), as in step 1 of module M00083.

## Further reactions
* Hexadecanoic acid => Palmitoyl-CoA. ATP + Hexadecanoic acid + CoA <=> AMP + Palmitoyl-CoA + Diphosphate (R01280, EC 6.2.1.3). Catalysed by long-chain-fatty-acid---CoA ligase: TRUGW13939_07887, TRUGW13939_01895.
* Acyl-[acyl-carrier protein] + Malonyl-[acyl-carrier protein] => 3-Oxoacyl-[acyl-carrier protein]. Acyl-[acyl-carrier protein] + Malonyl-[acyl-carrier protein] <=> 3-Oxoacyl-[acyl-carrier protein] + CO2 + Acyl-carrier protein (R02768, EC 2.3.1.179). Catalysed by 3-oxoacyl-[acyl-carrier-protein] synthase II: TRUGW13939_06296.
* 3-Oxoacyl-[acyl-carrier protein] <=> (3R)-3-Hydroxyacyl-[acyl-carrier protein]. (3R)-3-Hydroxyacyl-[acyl-carrier protein] + NADP+ <=> 3-Oxoacyl-[acyl-carrier protein] + NADPH + H+ (R02767, EC 1.1.1.100). Catalysed by 3-oxoacyl-[acyl-carrier protein] reductase: TRUGW13939_08435, TRUGW13939_01656, TRUGW13939_11664, TRUGW13939_04359, TRUGW13939_04444.
* trans-2,3-Dehydroacyl-[acyl-carrier protein] <=> Acyl-[acyl-carrier protein]. Acyl-[acyl-carrier protein] + NADP+ <=> trans-2,3-Dehydroacyl-[acyl-carrier protein] + NADPH + H+ (R01404, EC 1.3.1.-). Catalysed by fatty acid synthase subunit beta, fungi type: TRUGW13939_10098, TRUGW13939_07283; mitochondrial enoyl-[acyl-carrier protein] reductase / trans-2-enoyl-CoA reductase: TRUGW13939_07295.
* Hexadecanoyl-[acp] + Malonyl-[acyl-carrier protein] => 3-Oxostearoyl-[acp]. Hexadecanoyl-[acp] + Malonyl-[acyl-carrier protein] <=> 3-Oxostearoyl-[acp] + Acyl-carrier protein + CO2 (R07762, EC 2.3.1.179). Catalysed by 3-oxoacyl-[acyl-carrier-protein] synthase II: TRUGW13939_06296.
* 3-Oxostearoyl-[acp] <=> (3R)-3-Hydroxyoctadecanoyl-[acyl-carrier protein]. 3-Oxostearoyl-[acp] + NADPH + H+ <=> (3R)-3-Hydroxyoctadecanoyl-[acyl-carrier protein] + NADP+ (R07763, EC 1.1.1.100). Catalysed by 3-oxoacyl-[acyl-carrier protein] reductase: TRUGW13939_08435, TRUGW13939_01656, TRUGW13939_11664, TRUGW13939_04359, TRUGW13939_04444.
* Hexadecanoyl-[acp] => Palmitoyl-CoA. Hexadecanoyl-[acp] + CoA <=> Palmitoyl-CoA + Acyl-carrier protein (R10700, EC 2.3.1.86). Catalysed by fatty acid synthase subunit beta, fungi type: TRUGW13939_10098, TRUGW13939_07283.
* Long-chain fatty acid => Long-chain acyl-CoA. ATP + Long-chain fatty acid + CoA <=> AMP + Diphosphate + Long-chain acyl-CoA (R00390, EC 6.2.1.3). Catalysed by long-chain-fatty-acid---CoA ligase: TRUGW13939_07887, TRUGW13939_01895.
* Malonyl-CoA + Acetyl-CoA => Long-chain acyl-CoA. Acetyl-CoA + n Malonyl-CoA + 2n NADPH + 4n H+ <=> Long-chain acyl-CoA + n CoA + n CO2 + 2n NADP+ + n H2O (R05190, EC 2.3.1.86). Catalysed by fatty acid synthase subunit alpha, fungi type: TRUGW13939_10099, TRUGW13939_07284; fatty acid synthase subunit beta, fungi type: TRUGW13939_10098, TRUGW13939_07283.
* Malonate => Malonyl-CoA. ATP + Malonate + CoA <=> AMP + Diphosphate + Malonyl-CoA (R12300, EC 6.2.1.76, 6.2.1.-). Catalysed by malonyl-CoA/methylmalonyl-CoA synthetase: TRUGW13939_05835, TRUGW13939_05837.

## Modules complete in this genome
* beta-Oxidation, acyl-CoA synthesis (M00086)
* Fatty acid biosynthesis, initiation (M00082)
* Fatty acid biosynthesis, elongation (M00083)
